Rett syndrome
Organism: Rattus norvegicus. WikiPathways WP4312.
This pathway was inferred from Homo sapiens pathway WP4312.gpml (WP4312_r134292) with a 96.0% conversion rate.
Classified as: disease pathway; Rett syndrome; neuron

Protein - protein interaction between genes that are associated with Rett syndrome like phenotype according to the paper Ehrhart et al. 2018 "current developments in the genetics of Rett and Rett-like syndrome" Curr. Psy.

Steps of the pathway (the order is not curated; it follows the arrows of the diagram):
1. Kcnj10 stimulates Gabbr2 (Reactome R-HSA-1013011; GABA B receptor G-protein beta-gamma and Kir3 channel complex)
2. GNAO1 inhibits Scn2a:Scn1a complex (Dopaminergic Synapse; KEGG Pathway map04728)
3. GNAO1 stimulates Gabbr2 (GABAergic Synapse; KEGG Pathway map04727)
4. Scn2a:Scn1a complex binds Scn8a (PMID 22905747)
5. Scn2a inhibits KCNQ2 (PMID 16464983)
6. Impdh2 binds Eif2b2 (In Caenorhabditis elegans)
7. Stxbp1 -> Htt (PMID 17500595)
8. Htt cleaves Grin2b (Huntington Disease; KEGG Pathway map05016)
9. Grin2b binds Grin2a (Alcoholism; KEGG Pathway map05034)
10. Grin2b -- Shank3
11. Shank3 -- Syngap1 (PMID 27507650)
12. Hap1 binds Gabrd (GABAergic synapse; KEGG Pathway map04727)
13. Hap1 binds Htt (PMID 19262167)
14. Hap1 binds Gabra3 (GABAergic synapse; KEGG Pathway map04727)
15. Gabrd binds Gabra3 (Nicotine addiction; KEGG Pathway map05033)
16. Cdkl5 binds Mecp2 (PMID 15917271)
17. Mecp2 inhibits Foxg1 (PMID 24662006)
18. Mecp2 binds Shank3 (PMID 24164323)
19. Mecp2 leads to Ncor1:Tbl1x:Gps2:Tbl1xr1:Ncor2 complex (PMID 27288453)
20. Foxg1 stimulates Kdm5b (PMID 19623215)
21. Foxg1 -> Hdac1l (PMID 11238932)
22. Hdac1l binds Mecp2 (PMID 9620804)
23. Hdac1l binds Chd4 (PMID 9885572)
24. Ncor1:Tbl1x:Gps2:Tbl1xr1:Ncor2 complex binds Hdac5 (PMID 24920159)
25. Hdac5 stimulates Tbl1xr1 (PMID 23752268)
26. Hdac5 stimulates Chd4 (Viral carcinogenesis; KEGG Pathway map05203)
27. Trrap stimulates Hdac1l (PMID 10611234)
28. Rhobtb2 binds Braf (PMID 15752761)
29. Satb2 binds Hdac1l (PMID 18333962)
30. Crk -> Braf (map04722 is ID corresponding to name of PW.; KEGG Pathway Neurotrophin signaling pathway)
31. Taf1b stimulates Hdac1l (PMID 15136563)
32. Taf1b stimulates Chd4 (Reactome R-HSA-427359; SIRT1 negatively regulates rRNA expression)
33. Actl6b stimulates Hdac1l (PMID 21931736)
34. Tcf4 stimulates Braf
35. Smarca2 -- Smarca4 + Actl6b (PMID 22939629)
36. Hivep2 binds Tcf4 (PMID 26153216)
37. Tcf4 inhibits Ncor1:Tbl1x:Gps2:Tbl1xr1:Ncor2 complex (PMID 28295012)
38. Tcf4 inhibits Mef2c (PMID 24058414)
39. Mef2c stimulates Hdac5 (PMID 23752268)
40. Smarca1 -- Smarca4 (PMID 22939629)
41. Smarca1 binds Cecr2
42. Smarca1 -- Hdac8
43. Hdac8 binds Chd4 (Histone Deactylase complex found via Gene Ontology)
44. Hdac8 binds Hdac5 (Alcoholism; KEGG Pathway map05034)
45. Syne2 -> Smc1a (Reactome R-HSA-1221632; Meiotic synapsis pathway)
46. Smc1a stimulates Hdac8 (PMID 23752268)

Also drawn, without a connecting line: Srrm3:Xab2 complex; Eif2b2

Gene products (49): Eif2b2, Mecp2, Taf1b, Gabra3, Ncor1, Smarca2, Mef2c, Hap1, Foxg1, Scn2a, Satb2, Tbl1x, Gnao1, Scn1a, Srrm3, Hdac5, Gabbr2, Scn8a, Kdm5b, Chd4, Smc1a, Grin2b, Tcf4, Hdac8, Cdkl5, Syngap1, Gabrd, Shank3, Syne2, Hdac1l, Cecr2, Braf, Gps2, Htt, Smarca1, Actl6b, Impdh2, Stxbp1, Tbl1xr1, Hivep2, Smarca4, Ncor2, Kcnj10, Grin2a, Xab2, Trrap, Kcnq2, Rhobtb2, Crk

Diagram labels: NCoR complex
References:
- Kaltenbach LS et al. (2007) Huntingtin interacting proteins are genetic modifiers of neurodegeneration. PLoS Genet. PMID 17500595
- Kearney JA et al. (2006) Severe epilepsy resulting from genetic interaction between Scn2a and Kcnq2. Hum Mol Genet. PMID 16464983
- Chen J et al. (2014) Dysregulation of the IGF-I/PI3K/AKT/mTOR signaling pathway in autism spectrum disorders. Int J Dev Neurosci. PMID 24662006
- Mari F et al. (2005) CDKL5 belongs to the same molecular pathway of MeCP2 and it is responsible for the early-onset seizure variant of Rett syndrome. Hum Mol Genet. PMID 15917271
- Gyorgy AB et al. (2008) SATB2 interacts with chromatin-remodeling molecules in differentiating cortical neurons. Eur J Neurosci. PMID 18333962
- Xue Y et al. (1998) NURD, a novel complex with both ATP-dependent chromatin-remodeling and histone deacetylase activities. Mol Cell. PMID 9885572
- Liu H et al. (2017) Correlations between TBL1XR1 and recurrence of colorectal cancer. Sci Rep. PMID 28295012
- Srivastava S et al. (2016) Loss-of-function variants in HIVEP2 are a cause of intellectual disability. Eur J Hum Genet. PMID 26153216
- Oliva M et al. (2012) Sodium channels and the neurobiology of epilepsy. Epilepsia. PMID 22905747
- Grainger RJ et al. (2009) Physical and genetic interactions of yeast Cwc21p, an ortholog of human SRm300/SRRM2, suggest a role at the catalytic center of the spliceosome. RNA. PMID 19854871
- Jacob FD et al. (2009) Atypical Rett syndrome with selective FOXG1 deletion detected by comparative genomic hybridization: case report and review of literature. Eur J Hum Genet. PMID 19623215
- Guise AJ et al. (2014) Probing phosphorylation-dependent protein interactions within functional domains of histone deacetylase 5 (HDAC5). Proteomics. PMID 24920159
- Li J et al. (2016) Long-term potentiation modulates synaptic phosphorylation networks and reshapes the structure of the postsynaptic interactome. Sci Signal. PMID 27507650
- Havugimana PC et al. (2012) A census of human soluble protein complexes. Cell. PMID 22939629
- Kutney SN et al. (2004) A signaling role of histone-binding proteins and INHAT subunits pp32 and Set/TAF-Ibeta in integrating chromatin hypoacetylation and transcriptional repression. J Biol Chem. PMID 15136563
- McMahon SB et al. (2000) The essential cofactor TRRAP recruits the histone acetyltransferase hGCN5 to c-Myc. Mol Cell Biol. PMID 10611234
- Myagmar BE et al. (2005) PARG1, a protein-tyrosine phosphatase-associated RhoGAP, as a putative Rap2 effector. Biochem Biophys Res Commun. PMID 15752761
- Kyle SM et al. (2016) MeCP2 co-ordinates liver lipid metabolism with the NCoR1/HDAC3 corepressor complex. Hum Mol Genet. PMID 27288453
- Kuroda Y et al. (2002) Brain-specific expression of the nuclear actin-related protein ArpNalpha and its involvement in mammalian SWI/SNF chromatin remodeling complex. Biochem Biophys Res Commun. PMID 12437990
- Yao J et al. (2001) The winged-helix protein brain factor 1 interacts with groucho and hes proteins to repress transcription. Mol Cell Biol. PMID 11238932
- A Côté-Biron et al. (2018) A249 Role of LRP6 in KRAS and BRAF mutated colorectal cancer https://doi.org/10.1093/jcag/gwy009.249. DOI 10.1093/jcag/gwy009.249
- Potts RC et al. (2011) CHD5, a brain-specific paralog of Mi2 chromatin remodeling enzymes, regulates expression of neuronal genes. PLoS One. PMID 21931736
- Banting GS et al. (2005) CECR2, a protein involved in neurulation, forms a novel chromatin remodeling complex with SNF2L. Hum Mol Genet. PMID 15640247
- Waga C et al. (2014) Identification of two novel Shank3 transcripts in the developing mouse neocortex. J Neurochem. PMID 24164323
- Joshi P et al. (2013) The functional interactome landscape of the human histone deacetylase family. Mol Syst Biol. PMID 23752268
- Nan X et al. (1998) Transcriptional repression by the methyl-CpG-binding protein MeCP2 involves a histone deacetylase complex. Nature. PMID 9620804
- Forrest MP et al. (2013) Knockdown of human TCF4 affects multiple signaling pathways involved in cell survival, epithelial to mesenchymal transition and neuronal differentiation. PLoS One. PMID 24058414
- Wu LL et al. (2009) Huntingtin associated protein 1 and its functions. Cell Adh Migr. PMID 19262167